Pentose phosphate pathway - Burkholderia stabilis
KEGG pathway bstl00030
Organism: Burkholderia stabilis (Prokaryotes > Bacteria > Betaproteobacteria > Burkholderia)
Genes are placed on KEGG's reference pathway by orthology. The organism may not use every step.
Class: Metabolism > Carbohydrate metabolism

The pentose phosphate pathway is a process of glucose turnover that produces NADPH as reducing equivalents and pentoses as essential parts of nucleotides. There are two different phases in the pathway. One is irreversible oxidative phase in which glucose-6P is converted to ribulose-5P by oxidative decarboxylation, and NADPH is generated. The other is reversible non-oxidative phase in which phosphorylated sugars are interconverted to generate xylulose-5P, ribulose-5P, and ribose-5P. Phosphoribosyl pyrophosphate (PRPP) formed from ribose-5P is an activated compound used in the biosynthesis of histidine and purine/pyrimidine nucleotides. This pathway map also shows the Entner-Doudoroff pathway where 6-P-gluconate is dehydrated and then cleaved into pyruvate and glyceraldehyde-3P.

Pentose phosphate pathway (Pentose phosphate cycle) (module M00004, complete in this genome):
1) beta-D-Glucose 6-phosphate => D-Glucono-1,5-lactone 6-phosphate. beta-D-Glucose 6-phosphate + NADP+ <=> D-Glucono-1,5-lactone 6-phosphate + NADPH + H+ (R02736, EC 1.1.1.363, 1.1.1.49). Catalysed by glucose-6-phosphate 1-dehydrogenase: BBJ41_26915, BBJ41_07370. Alternatively: beta-D-Glucose 6-phosphate + NAD+ <=> D-Glucono-1,5-lactone 6-phosphate + NADH + H+ (R10907, EC 1.1.1.363). Catalysed by glucose-6-phosphate 1-dehydrogenase: BBJ41_26915, BBJ41_07370.
2) D-Glucono-1,5-lactone 6-phosphate => 6-Phospho-D-gluconate. D-Glucono-1,5-lactone 6-phosphate + H2O <=> 6-Phospho-D-gluconate (R02035, EC 3.1.1.31). Catalysed by 6-phosphogluconolactonase: BBJ41_07375; 6-phosphogluconolactonase: BBJ41_18125, BBJ41_17335.
3) 6-Phospho-D-gluconate => D-Ribulose 5-phosphate. 6-Phospho-D-gluconate + NADP+ <=> D-Ribulose 5-phosphate + CO2 + NADPH + H+ (R01528, EC 1.1.1.44). Catalysed by 6-phosphogluconate dehydrogenase: BBJ41_32465. Alternatively: 6-Phospho-D-gluconate + NAD+ <=> D-Ribulose 5-phosphate + CO2 + NADH + H+ (R10221, EC 1.1.1.343). Catalysed by 6-phosphogluconate dehydrogenase: BBJ41_32465.
4) D-Ribulose 5-phosphate <=> D-Xylulose 5-phosphate (R01529, EC 5.1.3.1). Catalysed by ribulose-phosphate 3-epimerase: BBJ41_12440.
5) From the product of step 3: D-Ribulose 5-phosphate <=> D-Ribose 5-phosphate. D-Ribose 5-phosphate <=> D-Ribulose 5-phosphate (R01056, EC 5.3.1.6). Catalysed by ribose 5-phosphate isomerase A: BBJ41_04335.
6) D-Ribose 5-phosphate + D-Xylulose 5-phosphate <=> Sedoheptulose 7-phosphate + D-Glyceraldehyde 3-phosphate. Sedoheptulose 7-phosphate + D-Glyceraldehyde 3-phosphate <=> D-Ribose 5-phosphate + D-Xylulose 5-phosphate (R01641, EC 2.2.1.1). Catalysed by transketolase: BBJ41_09070.
7) Sedoheptulose 7-phosphate + D-Glyceraldehyde 3-phosphate <=> D-Erythrose 4-phosphate + D-Fructose 6-phosphate (R08575, EC 2.2.1.2). Catalysed by transaldolase: BBJ41_17270.
8) D-Erythrose 4-phosphate + D-Xylulose 5-phosphate <=> D-Fructose 6-phosphate + D-Glyceraldehyde 3-phosphate. D-Fructose 6-phosphate + D-Glyceraldehyde 3-phosphate <=> D-Erythrose 4-phosphate + D-Xylulose 5-phosphate (R01067, EC 2.2.1.1). Catalysed by transketolase: BBJ41_09070.
9) D-Fructose 6-phosphate <=> alpha-D-Glucose 6-phosphate. alpha-D-Glucose 6-phosphate <=> D-Fructose 6-phosphate (R13199, EC 5.3.1.9). Catalysed by glucose-6-phosphate isomerase: BBJ41_02365.
10) alpha-D-Glucose 6-phosphate <=> beta-D-Glucose 6-phosphate (R02739, EC 5.3.1.9). Catalysed by glucose-6-phosphate isomerase: BBJ41_02365.

Further reactions:
* D-Fructose 1,6-bisphosphate <=> D-Glyceraldehyde 3-phosphate. D-Fructose 1,6-bisphosphate <=> Glycerone phosphate + D-Glyceraldehyde 3-phosphate (R01068, EC 4.1.2.13). Catalysed by fructose-bisphosphate aldolase, class II: BBJ41_15675.
* 6-Phospho-D-gluconate => 2-Dehydro-3-deoxy-6-phospho-D-gluconate. 6-Phospho-D-gluconate <=> 2-Dehydro-3-deoxy-6-phospho-D-gluconate + H2O (R02036, EC 4.2.1.12). Catalysed by phosphogluconate dehydratase: BBJ41_08950.
* D-Ribose 5-phosphate <=> 5-Phospho-alpha-D-ribose 1-diphosphate. ATP + D-Ribose 5-phosphate <=> AMP + 5-Phospho-alpha-D-ribose 1-diphosphate (R01049, EC 2.7.6.1). Catalysed by ribose-phosphate pyrophosphokinase: BBJ41_14750.
* 2-Dehydro-3-deoxy-D-gluconate => 2-Dehydro-3-deoxy-6-phospho-D-gluconate. ATP + 2-Dehydro-3-deoxy-D-gluconate <=> ADP + 2-Dehydro-3-deoxy-6-phospho-D-gluconate (R01541, EC 2.7.1.45). Catalysed by 2-dehydro-3-deoxygluconokinase: BBJ41_03075, BBJ41_03335.
* D-Xylulose 5-phosphate => D-Glyceraldehyde 3-phosphate. D-Xylulose 5-phosphate + Orthophosphate <=> Acetyl phosphate + D-Glyceraldehyde 3-phosphate + H2O (R01621, EC 4.1.2.9). Catalysed by xylulose-5-phosphate/fructose-6-phosphate phosphoketolase: BBJ41_36970.
* D-Glyceraldehyde 3-phosphate => 3-Phospho-D-glycerate. D-Glyceraldehyde 3-phosphate + NADP+ + H2O <=> 3-Phospho-D-glycerate + NADPH + H+ (R01058, EC 1.2.1.9). Catalysed by glyceraldehyde-3-phosphate dehydrogenase (NADP+): BBJ41_30005.
* D-Fructose 1,6-bisphosphate => D-Fructose 6-phosphate. D-Fructose 1,6-bisphosphate + H2O <=> D-Fructose 6-phosphate + Orthophosphate (R00762, EC 3.1.3.11). Catalysed by fructose-1,6-bisphosphatase I: BBJ41_07095.
* alpha-D-Glucose 6-phosphate <=> beta-D-Fructose 6-phosphate (R02740, EC 5.3.1.9). Catalysed by glucose-6-phosphate isomerase: BBJ41_02365.
* D-Gluconic acid => 6-Phospho-D-gluconate. ATP + D-Gluconic acid <=> ADP + 6-Phospho-D-gluconate (R01737, EC 2.7.1.12). Catalysed by gluconokinase: BBJ41_08935.
* D-Gluconic acid <=> 2-Keto-D-gluconic acid. D-Gluconic acid + NADP+ <=> 2-Keto-D-gluconic acid + NADPH + H+ (R01739, EC 1.1.1.215). Catalysed by glyoxylate/hydroxypyruvate/2-ketogluconate reductase: BBJ41_03345, BBJ41_06620.
* D-Gluconic acid => 2-Keto-D-gluconic acid. D-Gluconic acid + FAD <=> 2-Keto-D-gluconic acid + FADH2 (R01741, EC 1.1.99.3). Catalysed by gluconate 2-dehydrogenase alpha chain: BBJ41_19825, BBJ41_22440; gluconate 2-dehydrogenase gamma chain: BBJ41_19820, BBJ41_22435.
* D-Glucose => D-Glucono-1,5-lactone. D-Glucose + Quinone <=> D-Glucono-1,5-lactone + Hydroquinone (R00305, EC 1.1.5.9). Catalysed by glucose dehydrogenase: BBJ41_22095, BBJ41_21970.
* D-Ribose <=> D-Ribose 5-phosphate. ATP + D-Ribose <=> ADP + D-Ribose 5-phosphate (R01051, EC 2.7.1.15). Catalysed by ribokinase: BBJ41_04030, BBJ41_35640.
* alpha-D-Ribose 1-phosphate <=> D-Ribose 5-phosphate (R01057, EC 5.4.2.2). Catalysed by phosphomannomutase / phosphoglucomutase: BBJ41_07680.
* Deoxyribose <=> 2-Deoxy-D-ribose 5-phosphate. 2-Deoxy-D-ribose 5-phosphate + ADP <=> Deoxyribose + ATP (R02750, EC 2.7.1.15). Catalysed by ribokinase: BBJ41_04030, BBJ41_35640.

Modules complete in this genome:
* Pentose phosphate pathway (Pentose phosphate cycle) (M00004)
* PRPP biosynthesis, ribose-5P => PRPP (M00005)
* Pentose phosphate pathway, oxidative phase, glucose-6P => ribulose-5P (M00006)
* Pentose phosphate pathway, non-oxidative phase, fructose-6P => ribose-5P (M00007)
